AGORA2 Pseudomonas aeruginosa PA7: Histidine metabolism
Organism: Pseudomonas aeruginosa PA7
21 reactions and 48 genes.
Reactions are grouped by the subsystem they have in other AGORA2 strains.

1. ATP phosphoribosyltransferase, EC 2.4.2.17
   ATP + 5-Phospho-alpha-D-ribose 1-diphosphate -> Diphosphate + 1-(5-Phosphoribosyl)-ATP  (cytoplasm)
   Genes: 381754.6.4795_1.peg or 381754.6.5386_2.peg

2. phosphoribosyl-ATP pyrophosphatase, EC 3.6.1.31
   H2O + 1-(5-Phosphoribosyl)-ATP -> H+ + Diphosphate + 1-(5-Phosphoribosyl)-AMP  (cytoplasm)
   Genes: 381754.6.5524_4.peg

3. phosphoribosyl-AMP cyclohydrolase, EC 3.5.4.19
   H2O + 1-(5-Phosphoribosyl)-AMP -> 1-(5-Phosphoribosyl)-5-[(5-phosphoribosylamino)methylideneamino]imidazole-4-carboxamide  (cytoplasm)
   Genes: 381754.6.5523_5.peg

4. 1-(5-phosphoribosyl)-5-[(5-phosphoribosylamino)methylideneamino)imidazole-4-carboxamide isomerase, EC 5.3.1.16
   1-(5-Phosphoribosyl)-5-[(5-phosphoribosylamino)methylideneamino]imidazole-4-carboxamide <-> 5-[(5-phospho-1-deoxyribulos-1-ylamino)methylideneamino]-1-(5-phosphoribosyl)imidazole-4-carboxamide  (cytoplasm)
   Genes: 381754.6.5594_6.peg

5. Imidazole-glycerol-3-phosphate synthase, EC 2.4.2.-
   L-glutamine + 5-[(5-phospho-1-deoxyribulos-1-ylamino)methylideneamino]-1-(5-phosphoribosyl)imidazole-4-carboxamide -> 5-Amino-1-(5-Phospho-D-ribosyl)imidazole-4-carboxamide + D-erythro-1-(Imidazol-4-yl)glycerol 3-phosphate + L-glutamate + H+  (cytoplasm)
   Genes: 381754.6.5596_7.peg

6. imidazoleglycerol-phosphate dehydratase, EC 4.2.1.19
   D-erythro-1-(Imidazol-4-yl)glycerol 3-phosphate -> H2O + 3-(Imidazol-4-yl)-2-oxopropyl phosphate  (cytoplasm)
   Genes: 381754.6.5597_8.peg

7. Histidinol-phosphate aminotransferase (EC 2.6.1.9)
   2-Oxoglutarate + L-Histidinol phosphate <-> L-glutamate + 3-(Imidazol-4-yl)-2-oxopropyl phosphate  (cytoplasm)
   Genes: 381754.6.4793_9.peg

8. histidinol-phosphatase, EC 3.1.3.15
   H2O + L-Histidinol phosphate -> L-Histidinol + phosphate  (cytoplasm)
   Genes: 381754.6.6.peg

9. histidinol dehydrogenase, EC 1.1.1.23
   H2O + L-Histidinol + 2 NAD+ -> 3 H+ + L-histidine + 2 NADH  (cytoplasm)
   Genes: 381754.6.4794_15.peg

10. Histidase, EC 4.3.1.3
   L-histidine -> Ammonium + Urocanate  (cytoplasm)
   Genes: PSPA7_RS27825 or WP_041025429.1 or PSPA7_RS27805

11. Urocanase, EC 4.2.1.49
   H2O + Urocanate -> 4-Imidazolone-5-propanoate  (cytoplasm)
   Genes: WP_049792055.1 or PSPA7_RS27835

12. Imidazolonepropionase, EC 3.5.2.7
   4-Imidazolone-5-propanoate + H2O -> N-Formimidoyl-L-glutamate + H+  (cytoplasm)
   Genes: PSPA7_RS27800 or WP_012077752.1

13. formimidoylglutamase, EC 3.5.3.8
   N-Formimidoyl-L-glutamate + H2O + H+ -> Formamide + L-glutamate  (cytoplasm)
   Genes: PSPA7_RS09350 or PSPA7_RS26620

14. N-Formimino-L-glutamate iminohydrolase, EC 3.5.3.8
   N-Formimidoyl-L-glutamate + H2O + H+ <-> N-Formyl-L-glutamate + Ammonium  (cytoplasm)
   Genes: PSPA7_RS27865

15. Nforglu[c] amidohydrolase irreversible
   H2O + N-Formyl-L-glutamate -> Formate + L-glutamate  (cytoplasm)
   Genes: PSPA7_RS12540 or WP_012077751.1 or PSPA7_RS27795

16. N-Formyl-L-aspartate amidohydrolase
   H2O + N-Formyl-L-aspartate <-> L-aspartate + Formate  (cytoplasm)
   Genes: PSPA7_RS26935

17. Histidine Decarboxylase, EC 4.1.1.22, 4.1.1.28
   H+ + L-histidine -> CO2 + Histamine  (cytoplasm)
   Genes: WP_012074668.1 or PSPA7_RS06915

18. L-histidinol:NAD+ oxidoreductase
   L-Histidinol + NAD+ <-> H+ + L-Histidinal + NADH  (cytoplasm)
   Genes: PSPA7_RS23925 or WP_012077208.1 or PSPA7_RS23925 or WP_012077208.1

19. L-histidinal:NAD+ oxidoreductase
   H2O + L-Histidinal + NAD+ -> 2 H+ + L-histidine + NADH  (cytoplasm)
   Genes: PSPA7_RS23925 or WP_012077208.1 or PSPA7_RS23925 or WP_012077208.1

20. Imidazole Acetaldeyde Dehydrogenase, EC 1.2.1.3
   H2O + imidazole-4-acetaldehyde + NAD+ -> 2 H+ + imidazol-4-ylacetate + NADH  (cytoplasm)
   Genes: WP_012076764.1 or WP_012076285.1 or PSPA7_RS02175 or WP_012077928.1 or WP_012075720.1 or WP_012074410.1 or WP_012077600.1 or pagL or PSPA7_RS05155 or WP_012073861.1 or WP_012076046.1 or PSPA7_RS18590 or PSPA7_RS29040 or B7D75_RS14220 or WP_012074366.1 or PSPA7_RS15735 or PSPA7_RS01430

21. iad[c] amidohydrolase, EC 3.5.1.4
   H2O + Indole-3-acetamide -> indole-3-acetate + Ammonium  (cytoplasm)
   Genes: PSPA7_RS07360 or PSPA7_RS06290 or PSPA7_RS08435